Pathway: Propanoate metabolism - Corynebacterium yudongzhengii
KEGG pathway cyz00640
Organism: Corynebacterium yudongzhengii (Prokaryotes > Bacteria > Actinomycetota > Corynebacterium)
The steps and any description are KEGG's general ones. This genome's genes are matched to them by orthology.
Only part of this genome's gene assignments is listed here.
Class: Metabolism > Carbohydrate metabolism

Reactions:
  Propanoyl-CoA <=> Propenoyl-CoA. Propanoyl-CoA + Oxygen <=> Propenoyl-CoA + Hydrogen peroxide (R12356, EC 1.3.3.6). Catalysed by acyl-CoA oxidase: C3B44_04070.
  Propanoyl-CoA => (S)-Methylmalonyl-CoA. ATP + Propanoyl-CoA + HCO3- <=> ADP + Orthophosphate + (S)-Methylmalonyl-CoA (R01859, EC 6.4.1.3). Catalysed by acetyl-CoA/propionyl-CoA/long-chain acyl-CoA carboxylase, biotin carboxylase, biotin carboxyl carrier protein: C3B44_02510, C3B44_07325; propionyl-CoA/long-chain acyl-CoA carboxylase carboxyl transferase subunit: C3B44_02550, C3B44_02555; acyl-CoA carboxylase epsilon subunit: C3B44_02545.
  Oxaloacetate + Propanoyl-CoA <=> 2-Methylcitrate. 2-Methylcitrate + CoA <=> Propanoyl-CoA + Oxaloacetate + H2O (R00931, EC 2.3.3.5). Catalysed by 2-methylcitrate synthase: C3B44_02495.
  (Z)-But-2-ene-1,2,3-tricarboxylate <=> (2S,3R)-3-Hydroxybutane-1,2,3-tricarboxylate. (2S,3R)-3-Hydroxybutane-1,2,3-tricarboxylate <=> (Z)-But-2-ene-1,2,3-tricarboxylate + H2O (R04425, EC 4.2.1.99). Catalysed by aconitate hydratase A / 2-methylisocitrate dehydratase: acnA (C3B44_05515).
  (2S,3R)-3-Hydroxybutane-1,2,3-tricarboxylate <=> Succinate. (2S,3R)-3-Hydroxybutane-1,2,3-tricarboxylate <=> Pyruvate + Succinate (R00409, EC 4.1.3.30). Catalysed by methylisocitrate lyase: prpB (C3B44_02490).
  Enzyme N6-(dihydrolipoyl)lysine => Enzyme N6-(lipoyl)lysine. Enzyme N6-(dihydrolipoyl)lysine + NAD+ <=> Enzyme N6-(lipoyl)lysine + NADH + H+ (R07618, EC 1.8.1.4). Catalysed by dihydrolipoyl dehydrogenase: lpdA (C3B44_01205).
  Acetyl-CoA => Malonyl-CoA. ATP + Acetyl-CoA + HCO3- <=> ADP + Orthophosphate + Malonyl-CoA (R00742, EC 6.4.1.2). Catalysed by acetyl-CoA/propionyl-CoA/long-chain acyl-CoA carboxylase, biotin carboxylase, biotin carboxyl carrier protein: C3B44_02510, C3B44_07325.
  2-Hydroxybutanoic acid <=> 2-Oxobutanoate. 2-Hydroxybutanoic acid + NAD+ <=> 2-Oxobutanoate + NADH + H+ (R01000, EC 1.1.1.27). Catalysed by L-lactate dehydrogenase: C3B44_11065.

Modules complete in this genome:
  Methylcitrate cycle (M00982)
